# Protein export - Candidatus Bipolaricaulis anaerobius
KEGG pathway bana03060
Organism: Candidatus Bipolaricaulis anaerobius (Prokaryotes > Bacteria > Bacteria incertae sedis > Bipolaricaulis)
Derived from the reference map by orthology, which does not show that the pathway is active here.
Class: Genetic Information Processing > Folding, sorting and degradation

## Genes
* secY (BARAN1_0671): preprotein translocase membrane subunit [K03076]
* secE (BARAN1_1112): Protein translocase subunit SecE [K03073]
* BARAN1_0059: Preprotein translocase subunit SecG [K03075]
* secD (BARAN1_0400): Protein translocase subunit SecD, protein export [K03072]
* secF (BARAN1_0220): Protein-export membrane protein SecF [K03074]
* YajC (BARAN1_0399): Preprotein translocase, YajC subunit [K03210]
* BARAN1_0216: putative Preprotein translocase subunit YidC (Membrane protein insertase YidC) [K03217]
* secA (BARAN1_0067): Protein translocase subunit SecA [K03070; EC 7.4.2.8]
* ffh (BARAN1_0537): Signal Recognition Particle (SRP) component with 4.5S RNA (ffs) [K03106; EC 3.6.5.4]
* ftsY (BARAN1_0987): Signal recognition particle receptor FtsY [K03110]
* lepB (BARAN1_1194): Signal peptidase I [K03100; EC 3.4.21.89]
* lspA (BARAN1_1197): Lipoprotein signal peptidase [K03101; EC 3.4.23.36]
